Disease: primary ciliary dyskinesia 55
Species: Mus musculus
Database: Rat Genome Database disease ontology annotations
Description: A primary ciliary dyskinesia characterized by impairment of the function of the motile cilia of the airways, resulting in chronic respiratory tract infections and has material basis in homozygous or compound heterozygous mutation in the CFAP221 gene on chromosome 2q14.
Identifier: DOID:0061226
Synonyms: azoospermia, obstructive, and chronic sinopulmonary infections; Azoospermia sinopulmonary infections; Azoospermia-sinopulmonary infections syndrome; Barry-Perkins-Young syndrome; CILD55; sinusitis-infertility syndrome
Parent terms: is a autosomal recessive disease; is a oligospermia; is a Respiratory Tract Infections; is a primary ciliary dyskinesia
Evidence codes: ISO sequence orthology

Genes annotated directly (2):
- Cfap221 (cilia and flagella associated protein 221): ISO from OMIM; ISO from ClinVar PMID:25741868
- Pgk1 (phosphoglycerate kinase 1): ISO from ClinVar
